# Polycomb repressive complex - Tetrapisispora phaffii
KEGG pathway tpf03083
Organism: Tetrapisispora phaffii (Eukaryotes > Fungi > Ascomycetes > Saccharomycetes)
Projected from a reference pathway through KEGG orthologs, so not all of it need apply to this organism.
Class: Genetic Information Processing > Chromosome

Genes
* TPHA0L01720 (TPHA_0L01720): hypothetical protein [K10752]
* TPHA0M00190 (TPHA_0M00190): hypothetical protein [K10752]
* TPHA0A03850 (TPHA_0A03850): hypothetical protein [K06689; EC 2.3.2.23]
* TPHA0C01220 (TPHA_0C01220): hypothetical protein [K10276; EC 1.14.11.27]
* TPHA0D02190 (TPHA_0D02190): hypothetical protein [K03094]
* TPHA0L02290 (TPHA_0L02290): hypothetical protein [K11838; EC 3.4.19.12]
* TPHA0C00280 (TPHA_0C00280): hypothetical protein [K03115]
* TPHA0K01630 (TPHA_0K01630): hypothetical protein [K03115]
* TPHA0D03590 (TPHA_0D03590): hypothetical protein [K11805]
* TPHA0D02250 (TPHA_0D02250): hypothetical protein [K14827]
* TPHA0I01690 (TPHA_0I01690): hypothetical protein [K14963]
* TPHA0A00300 (TPHA_0A00300): hypothetical protein [K06067; EC 3.5.1.98]
